Phospholipid metabolism in Kutzneria viridogrisea DSM 43870

Class: Lipid metabolism. Proteins placed by automatic annotation (unreviewed entries).

Other members. Genes: KALB_3554 (W5W6V7), KALB_7156 (W5WH31)
